A KEGG organism pathway
Organism: Candidatus Planktophila sulfonica (Prokaryotes > Bacteria > Actinomycetota > Planktophila)
Derived from the reference map by orthology, which does not show that the pathway is active here.

## Reactions
O-Succinyl-L-homoserine + Hydrogen sulfide => Succinate + L-Homocysteine. O-Succinyl-L-homoserine + Hydrogen sulfide <=> L-Homocysteine + Succinate (R01288, EC 2.5.1.48, 2.5.1.-). Catalysed by cystathionine gamma-synthase: A1sIA56_04890; O-succinylhomoserine sulfhydrylase: A1sIA56_06135.
Thiosulfate => Sulfite. Thiosulfate + Cyanide ion <=> Sulfite + Thiocyanate (R01931, EC 2.8.1.1). Catalysed by thiosulfate/3-mercaptopyruvate sulfurtransferase: A1sIA56_00335, A1sIA56_00495.
L-Homoserine => O-Succinyl-L-homoserine. Succinyl-CoA + L-Homoserine <=> CoA + O-Succinyl-L-homoserine (R01777, EC 2.3.1.46). Catalysed by homoserine O-acetyltransferase/O-succinyltransferase: A1sIA56_02395.

## Other genes on the map
A1sIA56_05735: sulfonate transport system substrate-binding protein [K15553]
A1sIA56_05730: sulfonate transport system permease protein [K15554]
A1sIA56_05740: sulfonate transport system ATP-binding protein [K15555; EC 7.6.2.14]

Name of this pathway: Sulfur metabolism - Candidatus Planktophila sulfonica
KEGG pathway psuf00920
Class: Metabolism > Energy metabolism
